Guanine degradation in Pachyramphus minor

Class: Purine metabolism. Proteins placed by automatic annotation (unreviewed entries).

Sub-pathway: xanthine from guanine
Step 1 of 1: guanine deaminase (EC 3.5.4.3). Genes: Gda (PACMIN_R05861, A0A7K5D4I1)
  guanine + H2O + H(+) = xanthine + NH4(+) [RHEA:14665]
